Siroheme biosynthesis in Natrialba magadii ATCC 43099

Class: Porphyrin-containing compound metabolism. Proteins placed by automatic annotation (unreviewed entries).

Sub-pathway: sirohydrochlorin from precorrin-2
Step 1 of 1: precorrin-2 dehydrogenase (EC 1.3.1.76). Genes: sirC (Nmag_1220, D3SS76)
  precorrin-2 + NAD(+) = sirohydrochlorin + NADH + 2 H(+) [RHEA:15613]
